Molybdopterin biosynthesis in Gasterosteus aculeatus aculeatus

Class: Cofactor biosynthesis. Proteins placed by automatic annotation (unreviewed entries).

Member: molybdopterin synthase (EC 2.8.1.12). Genes: MOCS2 (G3PRZ8)
  2 [molybdopterin-synthase sulfur-carrier protein]-C-terminal-Gly-aminoethanethioate + cyclic pyranopterin phosphate + H2O = molybdopterin + 2 [molybdopterin-synthase sulfur-carrier protein]-C-terminal Gly-Gly + 2 H(+) [RHEA:26333]
Member: molybdopterin molybdotransferase (EC 2.10.1.1); molybdopterin adenylyltransferase (EC 2.7.7.75). Genes: ENSGACG00000008491.2 (G3P0X8), ENSGACG00000013169.2 (G3PIJ1)
  adenylyl-molybdopterin + molybdate = Mo-molybdopterin + AMP + H(+) [RHEA:35047]
  molybdopterin + ATP + H(+) = adenylyl-molybdopterin + diphosphate [RHEA:31331]
Member: cyclic pyranopterin monophosphate synthase (EC 4.6.1.17); GTP 3',8-cyclase (EC 4.1.99.22). Genes: ENSGACG00000013022.2 (G3PHZ5)
  (8S)-3',8-cyclo-7,8-dihydroguanosine 5'-triphosphate = cyclic pyranopterin phosphate + diphosphate [RHEA:49580]
  GTP + AH2 + S-adenosyl-L-methionine = (8S)-3',8-cyclo-7,8-dihydroguanosine 5'-triphosphate + 5'-deoxyadenosine + L-methionine + A + H(+) [RHEA:49576]
Other members. Genes: ENSGACG00000006965.2 (G3NV64)
